EMBL GEMs Lactobacillus hamsteri DSM 5661 JCM 6256: Alanine and Aspartate Metabolism
Organism: Lactobacillus hamsteri DSM 5661 JCM 6256
4 reactions and 3 genes.
The model file names no subsystems; reactions are grouped by the subsystem or pathway that their identifiers have in BiGG, VMH, KEGG or MetaCyc, so a group may be only a fragment of its pathway.

reaction | equation | compartment | EC | gene rule | PMID
L-alanine transaminase | 2-Oxoglutarate + L-Alanine <=> L-Glutamate + Pyruvate | cytosol | 2.6.1.2 | WP_025081133.1 | -
Aspartate transaminase | 2-Oxoglutarate + L-Aspartate <=> L-Glutamate + Oxaloacetate | cytosol | 2.6.1.1 | - | -
L-asparaginase | L-Asparagine + H2O => L-Aspartate + Ammonium | cytosol | 3.5.1.38 | WP_025081131.1 | -
Asparagine synthase (glutamine-hydrolysing) | L-Aspartate + ATP + L-Glutamine + H2O => AMP + L-Asparagine + L-Glutamate + H+ + Diphosphate | cytosol | 6.3.5.4 | WP_025080705.1 | -

Genes: WP_025081133.1, WP_025081131.1, WP_025080705.1